Organism: Dyella dinghuensis. Proteins placed by automatic annotation (unreviewed entries).

Sub-pathway: dimethylallyl diphosphate from isopentenyl diphosphate
Step 1 of 1: isopentenyl-diphosphate Delta-isomerase (EC 5.3.3.2). Genes: idi (EKH79_10235, A0A3S0PCM8)
  isopentenyl diphosphate = dimethylallyl diphosphate [RHEA:23284]

Pathway: dimethylallyl diphosphate biosynthesis (isoprenoid biosynthesis) in Dyella dinghuensis.
